# Arginine and proline metabolism - Serinus canaria (common canary)
KEGG pathway scan00330
Organism: Serinus canaria (common canary) (Eukaryotes > Animals > Birds > Passeriformes)
The steps and any description are KEGG's general ones. This genome's genes are matched to them by orthology.
Class: Metabolism > Amino acid metabolism

Proline metabolism (module M00972, complete in this genome)
Step 1: L-Ornithine <=> L-Glutamate 5-semialdehyde. L-Ornithine + 2-Oxoglutarate <=> L-Glutamate 5-semialdehyde + L-Glutamate (R00667, EC 2.6.1.13). Catalysed by ornithine--oxo-acid transaminase: OAT (103813771).
Step 2: L-Glutamate 5-semialdehyde <=> (S)-1-Pyrroline-5-carboxylate. L-Glutamate 5-semialdehyde <=> (S)-1-Pyrroline-5-carboxylate + H2O (R03314). Non-enzymatic.
Step 3: (S)-1-Pyrroline-5-carboxylate <=> L-Proline. L-Proline + NAD+ <=> (S)-1-Pyrroline-5-carboxylate + NADH + H+ (R01248, EC 1.5.1.2). Catalysed by pyrroline-5-carboxylate reductase: PYCR1 (103819913), PYCR3 (103825965). Alternatively: L-Proline + NADP+ <=> (S)-1-Pyrroline-5-carboxylate + NADPH + H+ (R01251, EC 1.5.1.2). Catalysed by pyrroline-5-carboxylate reductase: PYCR1, PYCR3.
Step 4: L-Proline => (S)-1-Pyrroline-5-carboxylate. L-Proline + Quinone <=> (S)-1-Pyrroline-5-carboxylate + Hydroquinone (R01253, EC 1.5.5.2). Catalysed by proline dehydrogenase: PRODH (103817975).

Creatine pathway (module M00047, complete in this genome)
Step 1: L-Arginine <=> Guanidinoacetate. L-Arginine + Glycine <=> L-Ornithine + Guanidinoacetate (R00565, EC 2.1.4.1). Catalysed by glycine amidinotransferase: GATM (103816037).
Step 2: Guanidinoacetate => Creatine. S-Adenosyl-L-methionine + Guanidinoacetate <=> S-Adenosyl-L-homocysteine + Creatine (R01883, EC 2.1.1.2). Catalysed by guanidinoacetate N-methyltransferase: 103822054, GAMT (115484542).
Step 3: Creatine => Phosphocreatine. ATP + Creatine <=> ADP + Phosphocreatine (R01881, EC 2.7.3.2). Catalysed by creatine kinase: CKMT1A (103816289), CKMT2 (103823069), 103824904, CKB (103826406).
Step 4: Phosphocreatine => Creatinine. Phosphocreatine <=> Creatinine + Orthophosphate (R07420). Non-enzymatic.

Proline biosynthesis, glutamate => proline (module M00015, complete in this genome)
Step 1: L-Glutamate => L-Glutamyl 5-phosphate. ATP + L-Glutamate <=> ADP + L-Glutamyl 5-phosphate (R00239, EC 2.7.2.11). Catalysed by delta-1-pyrroline-5-carboxylate synthetase: ALDH18A1 (103813749).
Step 2: L-Glutamyl 5-phosphate => L-Glutamate 5-semialdehyde. L-Glutamate 5-semialdehyde + Orthophosphate + NADP+ <=> L-Glutamyl 5-phosphate + NADPH + H+ (R03313, EC 1.2.1.41). Catalysed by delta-1-pyrroline-5-carboxylate synthetase: ALDH18A1.
Step 3: L-Glutamate 5-semialdehyde <=> (S)-1-Pyrroline-5-carboxylate. L-Glutamate 5-semialdehyde <=> (S)-1-Pyrroline-5-carboxylate + H2O (R03314). Non-enzymatic.
Step 4: (S)-1-Pyrroline-5-carboxylate <=> L-Proline. Reaction R01251 (PYCR1, PYCR3), as in step 3 of module M00972.

Polyamine biosynthesis, arginine => ornithine => putrescine (module M00134, complete in this genome)
Step 1: L-Arginine => L-Ornithine. L-Arginine + H2O <=> L-Ornithine + Urea (R00551, EC 3.5.3.1). Catalysed by arginase: ARG2 (103826599).
Step 2: L-Ornithine => Putrescine. L-Ornithine <=> Putrescine + CO2 (R00670, EC 4.1.1.17). Catalysed by ornithine decarboxylase: ODC1 (103820519).

GABA biosynthesis, eukaryotes, putrescine => GABA (module M00135, complete in this genome)
Step 1: Putrescine => N-Acetylputrescine. Reaction R01156. No gene is listed for this step.
Step 2: N-Acetylputrescine => N4-Acetylaminobutanal. N-Acetylputrescine + H2O + Oxygen <=> N4-Acetylaminobutanal + Ammonia + Hydrogen peroxide (R04025, EC 1.4.3.4). Catalysed by monoamine oxidase: 103815768, 103815769.
Step 3: N4-Acetylaminobutanal => 4-Acetamidobutanoate. N4-Acetylaminobutanal + NAD+ + H2O <=> 4-Acetamidobutanoate + NADH + H+ (R05050, EC 1.2.1.3). Catalysed by aldehyde dehydrogenase (NAD+): ALDH2 (103818306), 103820318, 103825293; aldehyde dehydrogenase family 9 member A1: ALDH9A1 (103823370); aldehyde dehydrogenase family 7 member A1: ALDH7A1 (103821480).
Step 4: 4-Acetamidobutanoate => 4-Aminobutanoate. Reaction R01987. No gene is listed for this step.

Polyamine biosynthesis, arginine => agmatine => putrescine => spermidine (module M00133, partly present)
Step 1: L-Arginine => Agmatine. L-Arginine <=> Agmatine + CO2 (R00566, EC 4.1.1.19). Catalysed by arginine decarboxylase: AZIN2 (103823493).
Step 2: Agmatine => Putrescine. Reaction R01157. No gene is listed for this step.
Step 3: New starting compound: S-Adenosyl-L-methionine => S-Adenosylmethioninamine. S-Adenosyl-L-methionine + H+ <=> S-Adenosylmethioninamine + CO2 (R00178, EC 4.1.1.50). Catalysed by S-adenosylmethionine decarboxylase: AMD1 (103818625).
Step 4: S-Adenosylmethioninamine + Putrescine => Spermidine. S-Adenosylmethioninamine + Putrescine <=> 5'-Methylthioadenosine + Spermidine (R01920, EC 2.5.1.16). Catalysed by spermidine synthase: SRM (103820954).

Further reactions
- L-Glutamate 5-semialdehyde => L-Glutamate. L-Glutamate 5-semialdehyde + NADP+ + H2O <=> L-Glutamate + NADPH + H+ (R13148, EC 1.2.1.88). Catalysed by 1-pyrroline-5-carboxylate dehydrogenase: ALDH4A1 (103820986).
- L-Arginine => N(omega)-Hydroxyarginine. L-Arginine + Oxygen + NADPH + H+ <=> N(omega)-Hydroxyarginine + NADP+ + H2O (R00558, EC 1.14.13.39). Catalysed by nitric-oxide synthase, brain: NOS1 (103818226); nitric-oxide synthase, inducible: NOS2 (103820198).
- N(omega)-Hydroxyarginine => Nitric oxide. NADPH + 2 N(omega)-Hydroxyarginine + 2 Oxygen + H+ <=> NADP+ + 2 Nitric oxide + 2 L-Citrulline + 2 H2O (R00111, EC 1.14.13.39). Catalysed by nitric-oxide synthase, brain: NOS1; nitric-oxide synthase, inducible: NOS2.
- 4-Guanidinobutanoate <=> 4-Aminobutanoate. 4-Guanidinobutanoate + H2O <=> 4-Aminobutanoate + Urea (R01990, EC 3.5.3.7). Catalysed by taurocyamine/4-guanidinobutanoate/3-guanidinopropanoate hydrolase: AGMAT (103824335).
- 4-Aminobutanoate => 4-Guanidinobutanoate. L-Arginine + 4-Aminobutanoate <=> L-Ornithine + 4-Guanidinobutanoate (R01989, EC 2.1.4.1). Catalysed by glycine amidinotransferase: GATM.
- 4-Aminobutanoate => Homocarnosine. Homocarnosine + H2O <=> 4-Aminobutanoate + L-Histidine (R01992, EC 3.4.13.18, 3.4.13.20). Catalysed by beta-Ala-His dipeptidase: CNDP1 (103815755); cytosolic nonspecific dipeptidase: CNDP2 (103826354).
- 4-Aminobutyraldehyde => 4-Aminobutanoate. 4-Aminobutyraldehyde + NADP+ + H2O <=> 4-Aminobutanoate + NADPH + H+ (R01986, EC 1.2.1.3). Catalysed by aldehyde dehydrogenase (NAD+): ALDH2, 103820318, 103825293; aldehyde dehydrogenase family 9 member A1: ALDH9A1; aldehyde dehydrogenase family 7 member A1: ALDH7A1.
- 4-Aminobutyraldehyde => 4-Aminobutanoate. 4-Aminobutyraldehyde + NAD+ + H2O <=> 4-Aminobutanoate + NADH + H+ (R02549, EC 1.2.1.3). Catalysed by aldehyde dehydrogenase (NAD+): ALDH2, 103820318, 103825293; aldehyde dehydrogenase family 9 member A1: ALDH9A1; aldehyde dehydrogenase family 7 member A1: ALDH7A1.
- Putrescine => N-Acetylputrescine. Acetyl-CoA + Putrescine <=> CoA + N-Acetylputrescine (R01154, EC 2.3.1.57). Catalysed by diamine N-acetyltransferase: SAT1 (103815856).
- S-Adenosylmethioninamine + Spermidine => Spermine. S-Adenosylmethioninamine + Spermidine <=> 5'-Methylthioadenosine + Spermine (R02869, EC 2.5.1.22). Catalysed by spermine synthase: SMS (103815851).
- Spermine => Spermidine. Spermine + Oxygen + H2O <=> Spermidine + 3-Aminopropanal + Hydrogen peroxide (R09076, EC 1.5.3.16). Catalysed by spermine oxidase: SMOX (103823102).
- L-Glutamate 5-semialdehyde => L-Glutamate. L-Glutamate 5-semialdehyde + NAD+ + H2O <=> L-Glutamate + NADH + H+ (R00245, EC 1.2.1.88). Catalysed by 1-pyrroline-5-carboxylate dehydrogenase: ALDH4A1.
- (S)-1-Pyrroline-5-carboxylate => L-Glutamate. (S)-1-Pyrroline-5-carboxylate + NAD+ + 2 H2O <=> L-Glutamate + NADH + H+ (R00707, EC 1.2.1.88). Catalysed by 1-pyrroline-5-carboxylate dehydrogenase: ALDH4A1.
- L-Proline => Hydroxyproline. L-Proline + 2-Oxoglutarate + Oxygen <=> Hydroxyproline + Succinate + CO2 (R01252, EC 1.14.11.2). Catalysed by prolyl 4-hydroxylase: P4HA2 (103817245), P4HA3 (103818432), P4HA1 (103823707).
- L-1-Pyrroline-3-hydroxy-5-carboxylate => Hydroxyproline. Hydroxyproline + NAD+ <=> L-1-Pyrroline-3-hydroxy-5-carboxylate + NADH + H+ (R03291, EC 1.5.1.2). Catalysed by pyrroline-5-carboxylate reductase: PYCR1, PYCR3.
- L-1-Pyrroline-3-hydroxy-5-carboxylate => Hydroxyproline. Hydroxyproline + NADP+ <=> L-1-Pyrroline-3-hydroxy-5-carboxylate + NADPH + H+ (R03293, EC 1.5.1.2). Catalysed by pyrroline-5-carboxylate reductase: PYCR1, PYCR3.
- L-4-Hydroxyglutamate semialdehyde => L-erythro-4-Hydroxyglutamate. L-erythro-4-Hydroxyglutamate + NADH + H+ <=> L-4-Hydroxyglutamate semialdehyde + NAD+ + H2O (R05051, EC 1.2.1.88). Catalysed by 1-pyrroline-5-carboxylate dehydrogenase: ALDH4A1.
- L-erythro-4-Hydroxyglutamate => (4R)-4-Hydroxy-2-oxoglutarate. L-erythro-4-Hydroxyglutamate + 2-Oxoglutarate <=> (4R)-4-Hydroxy-2-oxoglutarate + L-Glutamate (R05052, EC 2.6.1.1). Catalysed by aspartate aminotransferase, cytoplasmic: GOT1 (103814164); aspartate aminotransferase, mitochondrial: GOT2 (103816675).
- (4R)-4-Hydroxy-2-oxoglutarate => Glyoxylate + Pyruvate. (4R)-4-Hydroxy-2-oxoglutarate <=> Pyruvate + Glyoxylate (R00471, EC 4.1.3.16). Catalysed by 4-hydroxy-2-oxoglutarate aldolase: HOGA1 (103813888).
- L-1-Pyrroline-3-hydroxy-5-carboxylate => L-erythro-4-Hydroxyglutamate. L-1-Pyrroline-3-hydroxy-5-carboxylate + NAD+ + 2 H2O <=> L-erythro-4-Hydroxyglutamate + NADH + H+ (R04444, EC 1.2.1.88). Catalysed by 1-pyrroline-5-carboxylate dehydrogenase: ALDH4A1.
- L-1-Pyrroline-3-hydroxy-5-carboxylate => L-erythro-4-Hydroxyglutamate. L-1-Pyrroline-3-hydroxy-5-carboxylate + NADP+ + 2 H2O <=> L-erythro-4-Hydroxyglutamate + NADPH + H+ (R04445, EC 1.2.1.88). Catalysed by 1-pyrroline-5-carboxylate dehydrogenase: ALDH4A1.
- D-Proline => 1-Pyrroline-2-carboxylate. D-Proline + Oxygen <=> 1-Pyrroline-2-carboxylate + Hydrogen peroxide (R02894, EC 1.4.3.3). Catalysed by D-amino-acid oxidase: DAO (103818128).
- Peptide => L-Proline. Peptide + H2O <=> L-Proline + Peptide (R00135, EC 3.4.11.5). Catalysed by cytosol aminopeptidase: LAP3 (103826143).
- trans-3-Hydroxy-L-proline => 1-Pyrroline-2-carboxylate. trans-3-Hydroxy-L-proline <=> 1-Pyrroline-2-carboxylate + H2O (R04374, EC 4.2.1.77). Catalysed by trans-L-3-hydroxyproline dehydratase: L3HYPDH (103826352).

Compounds on the reference map, across all species
Peptide; S-Adenosyl-L-methionine; Pyruvate; L-Glutamate; Glyoxylate; L-Arginine; L-Ornithine; Urea; Putrescine; L-Proline; Agmatine; Sarcosine; p-Coumaroyl-CoA; Creatine; Spermidine; 4-Aminobutanoate; Feruloyl-CoA; 5-Aminopentanoate; N-Carbamoylputrescine; L-Aspartate 4-semialdehyde; Nitric oxide; 4-Aminobutyraldehyde; Guanidinoacetate; Spermine; D-Proline; Creatinine; Homocarnosine; 1,3-Diaminopropane; 4-Guanidinobutanoate; N-Carbamoylsarcosine; 5-Amino-2-oxopentanoic acid; S-Adenosylmethioninamine; Hydroxyproline; L-Glutamate 5-semialdehyde; N-Acetyl-L-glutamate 5-semialdehyde; Nopaline; Phosphocreatine; N-Methylhydantoin; 4-Guanidinobutanal; N-Acetylputrescine; 4-Acetamidobutanoate; 4-Guanidinobutanamide; Phosphoguanidinoacetate; L-Glutamyl 5-phosphate; N2-Succinyl-L-arginine; Norspermidine; N2-Succinyl-L-ornithine; 1-Pyrroline-2-carboxylate; 5-Guanidino-2-oxopentanoate; (S)-1-Pyrroline-5-carboxylate; Octopine; L-1-Pyrroline-3-hydroxy-5-carboxylate; trans-3-Hydroxy-L-proline; N-Succinyl-L-glutamate; N-Succinyl-L-glutamate 5-semialdehyde; N(omega)-Hydroxyarginine; N4-Acetylaminobutanal; L-4-Hydroxyglutamate semialdehyde; L-Arginine phosphate; (4R)-4-Hydroxy-2-oxoglutarate; L-erythro-4-Hydroxyglutamate; Feruloylputrescine; gamma-L-Glutamylputrescine; gamma-Glutamyl-gamma-aminobutyraldehyde; 4-(L-gamma-Glutamylamino)butanoate; Carboxyspermidine; Carboxynorspermidine; p-Coumaroylputrescine; cis-3-Hydroxy-L-proline; N1-(3-Aminopropyl)agmatine; N1-[(S)-3-amino-3-carboxypropyl]agmatine

Modules complete in this genome
- Polyamine biosynthesis, arginine => ornithine => putrescine (M00134)
- GABA biosynthesis, eukaryotes, putrescine => GABA (M00135)
- Creatine pathway (M00047)
- Proline biosynthesis, glutamate => proline (M00015)
- Proline degradation, proline => glutamate (M00970)
- Proline metabolism (M00972)

Related pathways
- Citrate cycle (TCA cycle); Arginine biosynthesis; Alanine, aspartate and glutamate metabolism; Glycine, serine and threonine metabolism; Cysteine and methionine metabolism; Lysine degradation; beta-Alanine metabolism; D-Amino acid metabolism; Glutathione metabolism; Glyoxylate and dicarboxylate metabolism; Butanoate metabolism; Pantothenate and CoA biosynthesis
